Glycine, serine and threonine metabolism in unclassified Phascolarctobacterium (metagenomic species pangenome msp_1880)
Subsystem of Gut microbiome atlas model msp_1880, a genome-scale metabolic model of unclassified Phascolarctobacterium (metagenomic species pangenome msp_1880). It holds 14 reactions.
The model file names no subsystems; reactions are grouped by the subsystem or pathway that their identifiers have in BiGG, VMH, KEGG or MetaCyc, so a group may be only a fragment of its pathway.

1. ATP:L-aspartate 4-phosphotransferase (rxn00337), EC 2.7.2.4
   ATP + L-Aspartate + H+ ⇌ ADP + 4-Phospho-L-aspartate  (cytosol)

2. L-Aspartate-4-semialdehyde:NADP+ oxidoreductase (phosphorylating) (rxn01643), EC 1.2.1.11
   NADP + Phosphate + L-Aspartate4-semialdehyde ⇌ NADPH + 4-Phospho-L-aspartate  (cytosol)

3. L-Cystathionine Lysteine-lyase (deaminating) (rxn00742), EC 4.4.1.1
   H2O + Cystathionine ⇌ NH3 + L-Cysteine + 2-Oxobutyrate  (cytosol)

4. D-Glycerate:NADP+ 2-oxidoreductase (rxn01011), EC 1.1.1.26, 1.1.1.29, 1.1.1.81
   NADH + H+ + Hydroxypyruvate → NAD + Glycerate  (cytosol)

5. D-Glycerate:NADP+ 2-oxidoreductase (rxn01013), EC 1.1.1.79, 1.1.1.81
   NADPH + H+ + Hydroxypyruvate → NADP + Glycerate  (cytosol)

6. ATP:L-homoserine O-phosphotransferase (rxn01300), EC 2.7.1.39
   ATP + L-Homoserine → ADP + O-Phospho-L-homoserine  (cytosol)

7. O-Phospho-L-homoserine phospho-lyase (adding water) (rxn01069), EC 4.2.3.1, 4.2.99.2
   H2O + O-Phospho-L-homoserine → Phosphate + H+ + L-Threonine  (cytosol)

8. 3-Phosphoserine:2-oxoglutarate aminotransferase (rxn02914), EC 2.6.1.52
   2-Oxoglutarate + phosphoserine ⇌ L-Glutamate + 3-Phosphonooxypyruvate  (cytosol)

9. 3-Phospho-D-glycerate:NAD+ 2-oxidoreductase (rxn01101), EC 1.1.1.95
   NADH + H+ + 3-Phosphonooxypyruvate → NAD + 3-Phosphoglycerate  (cytosol)

10. L-Allothreonine acetaldehyde-lyase (rxn04142), EC 4.1.2.5
   L-Allothreonine → Glycine + Acetaldehyde  (cytosol)

11. L-Threonine acetaldehyde-lyase (rxn00541), EC 4.1.2.5
   Glycine + Acetaldehyde → L-Threonine  (cytosol)

12. 5,10-Methylenetetrahydrofolate:glycine hydroxymethyltransferase (rxn00692), EC 2.1.2.1
   H2O + Glycine + 5-10-Methylenetetrahydrofolate ⇌ L-Serine + Tetrahydrofolate  (cytosol)

13. L-Serine hydro-lyase (adding indoleglycerol-phosphate) (rxn01964), EC 4.2.1.20
   L-Serine + Indoleglycerol phosphate → H2O + L-Tryptophan + Glyceraldehyde3-phosphate  (cytosol)

14. L-2,4-diaminobutanoate carboxy-lyase (rxn07465), EC 4.1.1.86
   H+ + L-2,4-Diaminobutyrate → CO2 + 1,3-Propanediamine  (cytosol)